Organism: Flavobacterium frigoris. Proteins placed by automatic annotation (unreviewed entries).

Other members. Genes: SAMN05444355_101137 (A0A1H9CCG6), SAMN05444355_101229 (A0A1H9CNX1)

Pathway: UDP-alpha-D-xylose biosynthesis (nucleotide-sugar biosynthesis) in Flavobacterium frigoris.
